Organism: Fusarium verticillioides 7600. Proteins placed by automatic annotation (unreviewed entries).

Member: molybdopterin synthase sulfurtransferase (EC 2.8.1.11); molybdopterin-synthase adenylyltransferase (EC 2.7.7.80). Genes: uba4 (FVEG_05997, W7MK50)
  [molybdopterin-synthase sulfur-carrier protein]-C-terminal Gly-Gly-AMP + S-sulfanyl-L-cysteinyl-[cysteine desulfurase] + AH2 = [molybdopterin-synthase sulfur-carrier protein]-C-terminal-Gly-aminoethanethioate + L-cysteinyl-[cysteine desulfurase] + A + AMP + 2 H(+) [RHEA:48612]
  [molybdopterin-synthase sulfur-carrier protein]-C-terminal Gly-Gly + ATP + H(+) = [molybdopterin-synthase sulfur-carrier protein]-C-terminal Gly-Gly-AMP + diphosphate [RHEA:43616]
Member: tRNA carboxymethyluridine synthase (EC 2.3.1.311). Genes: FVEG_07498 (W7MIH8)
  uridine(34) in tRNA + acetyl-CoA + S-adenosyl-L-methionine + H2O = 5-(carboxymethyl)uridine(34) in tRNA + 5'-deoxyadenosine + L-methionine + CoA + 2 H(+) [RHEA:61020]
Other members. Genes: NCS6 (FVEG_02150, W7LIP4), FVEG_01994 (W7LU10), FVEG_04874 (W7M741), URM1 (FVEG_07927, W7MJP6), FVEG_07928 (W7MK52), FVEG_11302 (W7MM80), NCS2 (FVEG_07115, W7MQ89), FVEG_10464 (W7N4I5)

Pathway: 5-methoxycarbonylmethyl-2-thiouridine-tRNA biosynthesis (trna modification) in Fusarium verticillioides 7600.
